One subsystem of EMBL GEMs Flavobacterium terrae DSM 18829, a genome-scale metabolic model of Flavobacterium terrae DSM 18829: 3 reactions and 2 genes.
The model file names no subsystems; reactions are grouped by the subsystem or pathway that their identifiers have in BiGG, VMH, KEGG or MetaCyc, so a group may be only a fragment of its pathway.

1. Glycine C acetyltransferase  irreversible, EC 2.3.1.37
   L-2-Amino-3-oxobutanoate + CoA => Acetyl-CoA + Glycine  (cytosol)
   Genes: WP_073308437.1

2. L-allo-Threonine Aldolase, EC 4.1.2.5
   L-Allo-threonine => Acetaldehyde + Glycine  (cytosol)
   Genes: WP_073311185.1

3. Threonine aldolase, EC 4.1.2.5
   L-Threonine => Acetaldehyde + Glycine  (cytosol)
   Genes: WP_073311185.1

Genes: WP_073308437.1, WP_073311185.1

Subsystem: Glycine, serine, alanine, and threonine metabolism